Corynebacterium-Pseudopelargi (paromita98/RECONSTRUCTION-OF-GENOME-SCALE-METABOLIC-MODEL): salinosporamide A biosynthesis
Organism: Corynebacterium pseudopelargi
12 reactions and 1 gene.

reaction | equation | compartment | EC | gene rule | PMID
Adenosine:phosphate alpha-D-ribosyltransferase | Phosphate + Adenosine ⇌ Adenine + Ribose 1-phosphate | cytosol | 2.4.2.1 | - | -
Deoxyadenosine:orthophosphate ribosyltransferase | Phosphate + Deoxyadenosine ⇌ Adenine + deoxyribose-1-phosphate | cytosol | 2.4.2.1 | - | -
Deoxyguanosine:orthophosphate ribosyltransferase | Phosphate + Deoxyguanosine ⇌ Guanine + deoxyribose-1-phosphate | cytosol | 2.4.2.1 | - | -
guanosine:phosphate alpha-D-ribosyltransferase | Phosphate + Guanosine ⇌ Ribose 1-phosphate + Guanine | cytosol | 2.4.2.1 | - | -
inosine:phosphate alpha-D-ribosyltransferase | Phosphate + Inosine ⇌ Ribose 1-phosphate + HYXN | cytosol | 2.4.2.1 | - | -
Deoxyinosine:orthophosphate ribosyltransferase | Phosphate + Deoxyinosine ⇌ HYXN + deoxyribose-1-phosphate | cytosol | 2.4.2.1 | - | -
deoxyuridine:orthophosphate 2-deoxy-D-ribosyltransferase | Phosphate + Deoxyuridine ⇌ Uracil + deoxyribose-1-phosphate | cytosol | 2.4.2.1 | - | -
purine-nucleoside:phosphate ribosyltransferase | Phosphate + Nebularine ⇌ Ribose 1-phosphate + Purine | cytosol | 2.4.2.1 | - | -
Chorismate pyruvatemutase | Chorismate → Prephenate | cytosol | 5.4.99.5 | NZ_CP033898_1_159168_160082 | -
N-Ribosylnicotinamide:orthophosphate ribosyltransferase | Phosphate + N-Ribosylnicotinamide → H+ + Ribose 1-phosphate + Nicotinamide | cytosol | 2.4.2.1 | - | -
Nicotinate D-ribonucleoside:orthophosphate ribosyltransferase | Phosphate + Nicotinate D-ribonucleoside → H+ + Ribose 1-phosphate + Niacin | cytosol | 2.4.2.1 | - | -
Xanthosine:orthophosphate ribosyltransferase | Phosphate + Xanthosine → Ribose 1-phosphate + XAN | cytosol | 2.4.2.1 | - | -